Organism: Nitrosotalea devaniterrae. Proteins placed by automatic annotation (unreviewed entries).

Member: tRNA-guanine(15) transglycosylase (EC 2.4.2.48). Genes: tgtA (NDEV_0261, A0A128A0Z4)
  guanosine(15) in tRNA + 7-cyano-7-carbaguanine = 7-cyano-7-carbaguanosine(15) in tRNA + guanine [RHEA:43164]

Pathway: archaeosine-tRNA biosynthesis (trna modification) in Nitrosotalea devaniterrae.
